Organism: Pyrus ussuriensis x Pyrus communis. Proteins placed by automatic annotation (unreviewed entries).

Sub-pathway: XMP from IMP
Step 1 of 1: IMP dehydrogenase (EC 1.1.1.205). Genes: D8674_002836 (A0A5N5FJF4), D8674_027464 (A0A5N5IH48)
  IMP + NAD(+) + H2O = XMP + NADH + H(+) [RHEA:11708]

Pathway: XMP biosynthesis via de novo pathway (purine metabolism) in Pyrus ussuriensis x Pyrus communis.
